# Cytoskeleton organisation > microtubular network > microtubule dynamics > microtubule (MT) plus-end-tracking > MT plus-end-tracking protein (GPT)

Organism: Spirodela polyrhiza
Source: MapMan bin assignment (PLAZA 5.0)

Genes assigned to this bin (1):
- Spipo22G0033200

Identifier: 20.1.5.1.2
Parent bin: Cytoskeleton organisation > microtubular network > microtubule dynamics > microtubule (MT) plus-end-tracking
